phaeogem Aureococcus anophagefferens: 1D-myo-inositol hexakisphosphate biosynthesis II (mammalian)
Organism: Aureococcus anophagefferens
3 reactions and 8 genes.

reaction | equation | compartment | EC | gene rule | PMID
RXN-7163: ATP:1D-myo-inositol 1,3,4,5,6-pentakisphosphate 2-phosphotransferase | ATP + D-myo-inositol 1,3,4,5,6-pentakisphosphate => ADP + phytate + H+ | cytosol | - | (EGB05738) or (EGB12201) | -
RXN-8730: D-myo-Inositol 1,3,4,5-tetrakisphosphate 5-phosphohydrolase | D-myo-inositol (1,3,4,5)-tetrakisphosphate + H2O => D-myo-inositol (1,3,4)-trisphosphate + phosphate | cytosol | - | (EGB07100 and EGB13160) or (EGB08892) or (EGB11685) | -
2.7.1.133-RXN: ATP:1D-myo-inositol-1,3,4-trisphosphate 6-phosphotransferase | D-myo-inositol (1,3,4)-trisphosphate + ATP => H+ + D-myo-inositol (1,3,4,6)-tetrakisphosphate + ADP | cytosol | - | EGB02217 and EGB02922 | -